Selenocysteinyl-tRNA(Sec) biosynthesis in Paenibacillus algorifonticola

Class: Aminoacyl-tRNA biosynthesis. Proteins placed by automatic annotation (unreviewed entries).

Sub-pathway: L-seryl-tRNA(Sec) from L-serine and tRNA(Sec)
Step 1 of 1: serine--tRNA ligase (EC 6.1.1.11). Genes: serS (SAMN04487969_1298, A0A1I2I1C9)
  tRNA(Ser) + L-serine + ATP = L-seryl-tRNA(Ser) + AMP + diphosphate + H(+) [RHEA:12292]
  tRNA(Sec) + L-serine + ATP = L-seryl-tRNA(Sec) + AMP + diphosphate + H(+) [RHEA:42580]
